L-cysteine biosynthesis in Beggiatoa leptomitoformis

Class: Amino-acid biosynthesis. Proteins placed by automatic annotation (unreviewed entries).

Sub-pathway: L-cysteine from L-serine
Step 2 of 2: cysteine synthase (EC 2.5.1.47). Genes: cysM (BLE401_06585, A0A2N9YDG5)
  O-acetyl-L-serine + hydrogen sulfide = L-cysteine + acetate [RHEA:14829]
